Pathway: Phenylalanine, tyrosine and tryptophan biosynthesis - Silvanigrella aquatica
KEGG pathway saqi00400
Organism: Silvanigrella aquatica (Prokaryotes > Bacteria > Bdellovibrionota > Silvanigrella)
Derived from the reference map by orthology, which does not show that the pathway is active here.
Class: Metabolism > Amino acid metabolism

## Shikimate pathway, phosphoenolpyruvate + erythrose-4P => chorismate (module M00022, partly present)
1. Phosphoenolpyruvate + D-Erythrose 4-phosphate => 2-Dehydro-3-deoxy-D-arabino-heptonate 7-phosphate. Phosphoenolpyruvate + D-Erythrose 4-phosphate + H2O <=> 2-Dehydro-3-deoxy-D-arabino-heptonate 7-phosphate + Orthophosphate (R01826, EC 2.5.1.54). Catalysed by 3-deoxy-7-phosphoheptulonate synthase: AXG55_06750.
2. 2-Dehydro-3-deoxy-D-arabino-heptonate 7-phosphate => 3-Dehydroquinate. 2-Dehydro-3-deoxy-D-arabino-heptonate 7-phosphate <=> 3-Dehydroquinate + Orthophosphate (R03083, EC 4.2.3.4). Catalysed by 3-dehydroquinate synthase: AXG55_06795.
3. 3-Dehydroquinate <=> 3-Dehydroshikimate. 3-Dehydroquinate <=> 3-Dehydroshikimate + H2O (R03084, EC 4.2.1.10). Catalysed by 3-dehydroquinate dehydratase II: AXG55_03055.
4. 3-Dehydroshikimate <=> Shikimate. Reaction R02413. No gene is listed for this step.
5. Shikimate => Shikimate 3-phosphate. ATP + Shikimate <=> ADP + Shikimate 3-phosphate (R02412, EC 2.7.1.71). Catalysed by shikimate kinase: AXG55_04715.
6. Shikimate 3-phosphate <=> 5-O-(1-Carboxyvinyl)-3-phosphoshikimate. Phosphoenolpyruvate + Shikimate 3-phosphate <=> Orthophosphate + 5-O-(1-Carboxyvinyl)-3-phosphoshikimate (R03460, EC 2.5.1.19). Catalysed by 3-phosphoshikimate 1-carboxyvinyltransferase: AXG55_06785.
7. 5-O-(1-Carboxyvinyl)-3-phosphoshikimate => Chorismate. 5-O-(1-Carboxyvinyl)-3-phosphoshikimate <=> Chorismate + Orthophosphate (R01714, EC 4.2.3.5). Catalysed by chorismate synthase: AXG55_06790.

## Further reactions
- Chorismate => Anthranilate. Chorismate + Ammonia <=> Anthranilate + Pyruvate + H2O (R00985, EC 4.1.3.27). Catalysed by anthranilate synthase component II: AXG55_02170.
- Chorismate => Anthranilate. Chorismate + L-Glutamine <=> Anthranilate + Pyruvate + L-Glutamate (R00986, EC 4.1.3.27). Catalysed by anthranilate synthase component II: AXG55_02170.
- Anthranilate <=> N-(5-Phospho-D-ribosyl)anthranilate. N-(5-Phospho-D-ribosyl)anthranilate + Diphosphate <=> Anthranilate + 5-Phospho-alpha-D-ribose 1-diphosphate (R01073, EC 2.4.2.18). Catalysed by anthranilate phosphoribosyltransferase: AXG55_10970.
- Phenylpyruvate <=> L-Phenylalanine. L-Phenylalanine + 2-Oxoglutarate <=> Phenylpyruvate + L-Glutamate (R00694, EC 2.6.1.1). Catalysed by aspartate aminotransferase: AXG55_11010; aspartate aminotransferase: AXG55_09690.
- 3-(4-Hydroxyphenyl)pyruvate <=> L-Tyrosine. L-Tyrosine + 2-Oxoglutarate <=> 3-(4-Hydroxyphenyl)pyruvate + L-Glutamate (R00734, EC 2.6.1.1). Catalysed by aspartate aminotransferase: AXG55_11010; aspartate aminotransferase: AXG55_09690.
- L-Phenylalanine => L-Tyrosine. Tetrahydrobiopterin + L-Phenylalanine + Oxygen <=> Dihydrobiopterin + L-Tyrosine + H2O (R01795, EC 1.14.16.1). Catalysed by phenylalanine-4-hydroxylase: AXG55_02040, AXG55_05810.
